Organism: Selaginella moellendorffii
Source: MapMan bin assignment (PLAZA 5.0)

Component (1):
SMO361G0461

Component (1):
SMO356G0508

MapMan bin: RNA processing > RNA modification > tRNA methylation > TRM9-TRM112 tRNA uridine-methyltransferase complex
Identifier: 16.5.7.4
Parent bin: RNA processing > RNA modification > tRNA methylation
Child terms with annotated genes: RNA processing > RNA modification > tRNA methylation > TRM9-TRM112 tRNA uridine-methyltransferase complex > component TRM9 (1); RNA processing > RNA modification > tRNA methylation > TRM9-TRM112 tRNA uridine-methyltransferase complex > component TRM112 (1)
